# map04900 - Saccharomyces paradoxus
KEGG pathway spao04900
Organism: Saccharomyces paradoxus (Eukaryotes > Fungi > Ascomycetes > Saccharomycetes)
Projected from a reference pathway through KEGG orthologs, so not all of it need apply to this organism.

## Genes
  SPAR_K00770: Tgl1 [K01052; EC 3.1.1.13]
  SPAR_K01180: Yju3 [K01054; EC 3.1.1.23]
  SPAR_G04740: Fol2 [K01495; EC 3.5.4.16]
  SPAR_A00590: Ssa1 [K03283]
  SPAR_B00340: Ssa3 [K03283]
  SPAR_D00190: Ssb1 [K03283]
  SPAR_E01820: Ssa4 [K03283]
  SPAR_L00350: Ssa2 [K03283]
  SPAR_N01160: Ssb2 [K03283]
  SPAR_M03010: Hsc82 [K04079]
  SPAR_P00370: Hsp82 [K04079]
  SPAR_B00900: Fus3 [K04371; EC 2.7.11.24]
  SPAR_G02670: Kss1 [K04371; EC 2.7.11.24]
  SPAR_O03350: Ste4 [K04536]
  SPAR_E00910: Gpa2 [K04630]
  SPAR_N00080: Rpd3 [K06067; EC 3.5.1.98]
  SPAR_J02480: Tor1 [K07203; EC 2.7.11.1]
  SPAR_K00210: Tor2 [K07203; EC 2.7.11.1]
  SPAR_F00260: Tub2 [K07375]
  SPAR_L01260: Rgr1 [K15156]
